Organism: Marchantia polymorpha
Source: MapMan bin assignment (PLAZA 5.0)

Genes assigned to this bin (1):
- Mapoly0005s0162

MapMan bin: RNA processing > RNA modification > mRNA methylation > adenosine N6-methylation > adenosine N6-methyltransferase complex > component MTB
Identifier: 16.5.8.1.1.2
Parent bin: RNA processing > RNA modification > mRNA methylation > adenosine N6-methylation > adenosine N6-methyltransferase complex
